Target: Trim36
Organism: Mus musculus (translated from human by orthology)
Identifier: Q80WG7
Protein name: E3 ubiquitin-protein ligase TRIM36

Regulation collected from pathway and interaction resources:
- Signalling regulators without a cited paper, each activates Trim36: Epha3, Npr2 [Wang]
- Binding partners, no direction known: Glrx3 [HuRI, IntAct; PMID 25416956, 32296183]